Organism: Asparagus officinalis
Source: MapMan bin assignment (PLAZA 5.0)

Genes assigned to this bin (2):
- evm.TU.AsparagusV1_01.372.V1.1
- evm.TU.AsparagusV1_05.2749.V1.1

MapMan bin: Protein homeostasis > ubiquitin-proteasome system > 26S proteasome > 19S regulatory particle > ATPase components > regulatory component RPT4
Identifier: 19.2.5.2.1.4
Parent bin: Protein homeostasis > ubiquitin-proteasome system > 26S proteasome > 19S regulatory particle > ATPase components
